One subsystem of AGORA2 Bacteroides faecis ERR1204043, a genome-scale metabolic model of Bacteroides faecis ERR1204043, version 2.01: 16 reactions and 44 genes.

1. N-Acetylglucosamine-6-Phosphate Deacetylase, EC 3.5.1.25
   N-acetyl-D-glucosamine 6-phosphate(2-) + H2O => Acetate + D-Glucosamine 6-phosphate  (cytosol)
   Genes: ERR1204043.contigs.RAST.CDS.2165 or ERR1204043.contigs.RAST.CDS.2557 or ERR1204043.contigs.RAST.CDS.2558

2. Glucosamine-6-Phosphate Deaminase, EC 3.5.99.6
   D-Glucosamine 6-phosphate + H2O => D-Fructose 6-phosphate + Ammonium  (cytosol)
   Genes: ERR1204043.contigs.RAST.CDS.3737 or ERR1204043.contigs.RAST.CDS.2164 or ERR1204043.contigs.RAST.CDS.4108

3. Glutamine-Fructose-6-Phosphate Transaminase, EC 2.6.1.16
   D-Fructose 6-phosphate + L-glutamine => D-Glucosamine 6-phosphate + L-glutamate  (cytosol)
   Genes: ERR1204043.contigs.RAST.CDS.3871

4. Hexosaminidase, EC 3.2.1.52
   N,N-diacetylchitobiose + H2O <=> 2 N-acetyl-D-glucosamine  (cytosol)
   Genes: ERR1204043.contigs.RAST.CDS.2380 or ERR1204043.contigs.RAST.CDS.4215 or ERR1204043.contigs.RAST.CDS.3612 or ERR1204043.contigs.RAST.CDS.2383 or ERR1204043.contigs.RAST.CDS.4803 or ERR1204043.contigs.RAST.CDS.2379 or ERR1204043.contigs.RAST.CDS.4165 or ERR1204043.contigs.RAST.CDS.3918 or ERR1204043.contigs.RAST.CDS.2591 or ERR1204043.contigs.RAST.CDS.2174 or ERR1204043.contigs.RAST.CDS.4756 or ERR1204043.contigs.RAST.CDS.2646 or ERR1204043.contigs.RAST.CDS.1341 or ERR1204043.contigs.RAST.CDS.2706

5. N-Acetylglucosamine 2-Epimerase, EC 5.1.3.8
   N-acetyl-D-glucosamine <=> N-acetyl-D-mannosamine  (cytosol)
   Genes: ERR1204043.contigs.RAST.CDS.2090 or ERR1204043.contigs.RAST.CDS.2111 or ERR1204043.contigs.RAST.CDS.2182

6. N-acetylneuraminate synthase, EC 2.5.1.56, 4.1.3.19
   N-acetyl-D-mannosamine + H2O + Phosphoenolpyruvate => N-acetylneuraminate + phosphate  (cytosol)
   Genes: ERR1204043.contigs.RAST.CDS.873

7. CMP Sialic Acid Synthase, EC 2.7.7.43
   N-acetylneuraminate + CTP => CMP-N-acetyl-beta-neuraminate(2-) + Diphosphate  (cytosol)
   Genes: ERR1204043.contigs.RAST.CDS.872

8. UDP-N-acetyl-D-glucosamine 2-epimerase (Hydrolysis), EC 3.2.1.183, 5.1.3.14, 5.1.3.7
   H2O + UDP-N-acetyl-alpha-D-glucosamine(2-) <=> N-acetyl-D-mannosamine + H+ + UDP  (cytosol)
   Genes: ERR1204043.contigs.RAST.CDS.876 or ERR1204043.contigs.RAST.CDS.4419 or ERR1204043.contigs.RAST.CDS.3387 or ERR1204043.contigs.RAST.CDS.309 or ERR1204043.contigs.RAST.CDS.788

9. CDPglucose 4,6-hydro-lyase, EC 4.2.1.45
   CDPglucose => CDP-4-dehydro-6-deoxy-D-glucose + H2O  (cytosol)
   Genes: ERR1204043.contigs.RAST.CDS.319

10. UDP-N-Acetylglucosamine Diphosphorylase, EC 2.7.7.23
   N-Acetyl-D-glucosamine 1-phosphate + H+ + UTP => Diphosphate + UDP-N-acetyl-alpha-D-glucosamine(2-)  (cytosol)

11. UDP-N-acetylglucosamine 2-epimerase, EC 5.1.3.14
   UDP-N-acetyl-alpha-D-glucosamine(2-) <=> UDP-N-acetyl-D-mannosamine  (cytosol)
   Genes: ERR1204043.contigs.RAST.CDS.788 or ERR1204043.contigs.RAST.CDS.309 or ERR1204043.contigs.RAST.CDS.876 or ERR1204043.contigs.RAST.CDS.4419 or ERR1204043.contigs.RAST.CDS.3387

12. UDP-N-acetyl-D-mannosamine oxidoreductase, EC 1.1.1.336
   H2O + 2 NAD+ + UDP-N-acetyl-D-mannosamine => 3 H+ + 2 NADH + UDP-N-acetyl-D-mannosaminouronate  (cytosol)
   Genes: ERR1204043.contigs.RAST.CDS.789

13. UDP-N-Acetylglucosamine 4-Epimerase, EC 5.1.3.7
   UDP-N-acetyl-alpha-D-glucosamine(2-) <=> UDP-N-acetyl-D-galactosamine(2-)  (cytosol)
   Genes: ERR1204043.contigs.RAST.CDS.290 or ERR1204043.contigs.RAST.CDS.4475 or ERR1204043.contigs.RAST.CDS.332 or ERR1204043.contigs.RAST.CDS.327 or ERR1204043.contigs.RAST.CDS.4433 or ERR1204043.contigs.RAST.CDS.328 or ERR1204043.contigs.RAST.CDS.2365

14. UDP-N-acetylglucosamine acyltransferase, EC 2.3.1.129
   (R)-3-Hydroxytetradecanoyl-[acyl-carrier protein] + UDP-N-acetyl-alpha-D-glucosamine(2-) <=> acyl carrier protein + UDP-3-O-(3-hydroxytetradecanoyl)-N-acetylglucosamine  (cytosol)
   Genes: ERR1204043.contigs.RAST.CDS.3014 or ERR1204043.contigs.RAST.CDS.1415

15. UDP-N-acetylglucosamine 1-carboxyvinyltransferase (EC 2.5.1.7)
   Phosphoenolpyruvate + UDP-N-acetyl-alpha-D-glucosamine(2-) <=> phosphate + UDP-N-acetyl-3-O-(1-carboxyvinyl)-D-glucosamine  (cytosol)
   Genes: ERR1204043.contigs.RAST.CDS.3256

16. UDPgalactopyranose mutase, EC 5.4.99.9
   UDP-D-galactose(2-) => UDP-D-galacto-1,4-furanose  (cytosol)
   Genes: ERR1204043.contigs.RAST.CDS.615

Subsystem: Aminosugar metabolism